Citrate cycle (TCA cycle) - Brucella pinnipedialis B2/94
KEGG pathway bpp00020
Organism: Brucella pinnipedialis B2/94 (Prokaryotes > Bacteria > Alphaproteobacteria > Brucella)
Projected from a reference pathway through KEGG orthologs, so not all of it need apply to this organism.
Class: Metabolism > Carbohydrate metabolism

The citrate cycle (TCA cycle, Krebs cycle) is an important aerobic pathway for the final steps of the oxidation of carbohydrates and fatty acids. The cycle starts with acetyl-CoA, the activated form of acetate, derived from glycolysis and pyruvate oxidation for carbohydrates and from beta oxidation of fatty acids. The two-carbon acetyl group in acetyl-CoA is transferred to the four-carbon compound of oxaloacetate to form the six-carbon compound of citrate. In a series of reactions two carbons in citrate are oxidized to CO2 and the reaction pathway supplies NADH for use in the oxidative phosphorylation and other metabolic processes. The pathway also supplies important precursor metabolites including 2-oxoglutarate. At the end of the cycle the remaining four-carbon part is transformed back to oxaloacetate. According to the genome sequence data, many organisms seem to lack genes for the full cycle, but contain genes for specific segments.

## Citrate cycle (TCA cycle, Krebs cycle) (module M00009, complete in this genome)
1. Acetyl-CoA + Oxaloacetate <=> Citrate. Citrate + CoA <=> Acetyl-CoA + H2O + Oxaloacetate (R00351, EC 2.3.3.1). Catalysed by citrate synthase: gltA (BPI_I1194).
2. Citrate <=> Isocitrate. Citrate <=> cis-Aconitate + H2O (R01325, EC 4.2.1.3). Catalysed by aconitate hydratase: acnA (BPI_I94). Then: Isocitrate <=> cis-Aconitate + H2O (R01900, EC 4.2.1.3). Catalysed by aconitate hydratase: acnA. Alternatively: Citrate <=> Isocitrate (R01324, EC 4.2.1.3). Catalysed by aconitate hydratase: acnA.
3. Isocitrate => 2-Oxoglutarate. Isocitrate + NADP+ <=> Oxalosuccinate + NADPH + H+ (R01899, EC 1.1.1.42). Catalysed by isocitrate dehydrogenase: BPI_I1247. Then: Oxalosuccinate <=> 2-Oxoglutarate + CO2 (R00268, EC 1.1.1.42). Catalysed by isocitrate dehydrogenase: BPI_I1247. Alternatively: Isocitrate + NADP+ <=> 2-Oxoglutarate + CO2 + NADPH + H+ (R00267, EC 1.1.1.42). Catalysed by isocitrate dehydrogenase: BPI_I1247.
4. 2-Oxoglutarate + Enzyme N6-(lipoyl)lysine => [Dihydrolipoyllysine-residue succinyltransferase] S-succinyldihydrolipoyllysine. 2-Oxoglutarate + Thiamin diphosphate <=> 3-Carboxy-1-hydroxypropyl-ThPP + CO2 (R00621, EC 1.2.4.2). Catalysed by 2-oxoglutarate dehydrogenase E1 component: sucA (BPI_I1982). Then: 3-Carboxy-1-hydroxypropyl-ThPP + Enzyme N6-(lipoyl)lysine <=> [Dihydrolipoyllysine-residue succinyltransferase] S-succinyldihydrolipoyllysine + Thiamin diphosphate (R03316, EC 1.2.4.2). Catalysed by 2-oxoglutarate dehydrogenase E1 component: sucA. Alternatively: 2-Oxoglutarate + Enzyme N6-(lipoyl)lysine <=> [Dihydrolipoyllysine-residue succinyltransferase] S-succinyldihydrolipoyllysine + CO2 (R01700, EC 1.2.4.2). Catalysed by 2-oxoglutarate dehydrogenase E1 component: sucA.
5. [Dihydrolipoyllysine-residue succinyltransferase] S-succinyldihydrolipoyllysine <=> Succinyl-CoA + Enzyme N6-(dihydrolipoyl)lysine. Succinyl-CoA + Enzyme N6-(dihydrolipoyl)lysine <=> CoA + [Dihydrolipoyllysine-residue succinyltransferase] S-succinyldihydrolipoyllysine (R02570, EC 2.3.1.61). Catalysed by 2-oxoglutarate dehydrogenase E2 component (dihydrolipoamide succinyltransferase): sucB (BPI_I1981).
6. Enzyme N6-(dihydrolipoyl)lysine <=> Enzyme N6-(lipoyl)lysine. Enzyme N6-(dihydrolipoyl)lysine + NAD+ <=> Enzyme N6-(lipoyl)lysine + NADH + H+ (R07618, EC 1.8.1.4). Catalysed by dihydrolipoyl dehydrogenase: lpdA-1 (BPI_I1173), lpdA-2 (BPI_I1977), lpdA-3 (BPI_II508).
7. Succinyl-CoA <=> Succinate. ATP + Succinate + CoA <=> ADP + Orthophosphate + Succinyl-CoA (R00405, EC 6.2.1.5). Catalysed by succinyl-CoA synthetase alpha subunit: sucD (BPI_I1984); succinyl-CoA synthetase beta subunit: sucC (BPI_I1985). Alternatively: Succinyl-CoA + Acetate <=> Acetyl-CoA + Succinate (R10343, EC 2.8.3.18). Catalysed by succinyl-CoA:acetate CoA-transferase: BPI_I1101.
8. Succinate <=> Fumarate. Quinone + Succinate <=> Hydroquinone + Fumarate (R02164, EC 1.3.5.1). Catalysed by succinate dehydrogenase flavoprotein subunit: sdhA (BPI_I1961); succinate dehydrogenase iron-sulfur subunit: sdhB (BPI_I1960); succinate dehydrogenase cytochrome b subunit: sdhC (BPI_I1963); succinate dehydrogenase membrane anchor subunit: sdhD (BPI_I1962).
9. Fumarate <=> (S)-Malate. (S)-Malate <=> Fumarate + H2O (R01082, EC 4.2.1.2). Catalysed by fumarate hydratase, class I: fumB (BPI_I997); fumarate hydratase, class II: fumC (BPI_II190).
10. (S)-Malate <=> Oxaloacetate. (S)-Malate + NAD+ <=> Oxaloacetate + NADH + H+ (R00342, EC 1.1.1.37). Catalysed by malate dehydrogenase: mdh (BPI_I1986).

## Pyruvate oxidation, pyruvate => acetyl-CoA (module M00307, complete in this genome)
1. Pyruvate + Thiamin diphosphate => 2-(alpha-Hydroxyethyl)thiamine diphosphate. Pyruvate + Thiamin diphosphate <=> 2-(alpha-Hydroxyethyl)thiamine diphosphate + CO2 (R00014, EC 1.2.4.1). Catalysed by pyruvate dehydrogenase E1 component subunit alpha: pdhA (BPI_I1176); pyruvate dehydrogenase E1 component subunit beta: pdhB (BPI_I1175).
2. 2-(alpha-Hydroxyethyl)thiamine diphosphate + Enzyme N6-(lipoyl)lysine <=> [Dihydrolipoyllysine-residue acetyltransferase] S-acetyldihydrolipoyllysine + Thiamin diphosphate (R03270, EC 1.2.4.1). Catalysed by pyruvate dehydrogenase E1 component subunit alpha: pdhA; pyruvate dehydrogenase E1 component subunit beta: pdhB.
3. [Dihydrolipoyllysine-residue acetyltransferase] S-acetyldihydrolipoyllysine <=> Acetyl-CoA + Enzyme N6-(dihydrolipoyl)lysine. Acetyl-CoA + Enzyme N6-(dihydrolipoyl)lysine <=> CoA + [Dihydrolipoyllysine-residue acetyltransferase] S-acetyldihydrolipoyllysine (R02569, EC 2.3.1.12). Catalysed by pyruvate dehydrogenase E2 component (dihydrolipoyllysine-residue acetyltransferase): BPI_I1174, BPI_II33.
- Alternative to steps 1-3: Pyruvate => Acetyl-CoA. Pyruvate + CoA + NAD+ <=> Acetyl-CoA + CO2 + NADH + H+ (R00209, EC 1.2.1.104). Catalysed by pyruvate dehydrogenase E1 component subunit alpha: pdhA; pyruvate dehydrogenase E1 component subunit beta: pdhB; dihydrolipoyl dehydrogenase: lpdA-1, lpdA-2, lpdA-3; pyruvate dehydrogenase E2 component (dihydrolipoyllysine-residue acetyltransferase): BPI_I1174, BPI_II33.
4. Enzyme N6-(dihydrolipoyl)lysine <=> Enzyme N6-(lipoyl)lysine. Reaction R07618 (lpdA-1, lpdA-2, lpdA-3), as in step 6 of module M00009.

## Further reactions
- Oxaloacetate => Phosphoenolpyruvate. ATP + Oxaloacetate <=> ADP + Phosphoenolpyruvate + CO2 (R00341, EC 4.1.1.49). Catalysed by phosphoenolpyruvate carboxykinase (ATP): pckA (BPI_I2147).
- Pyruvate => Oxaloacetate. ATP + Pyruvate + HCO3- <=> ADP + Orthophosphate + Oxaloacetate (R00344, EC 6.4.1.1). Catalysed by pyruvate carboxylase: pyc (BPI_I1839).

## Compounds on the reference map, across all species
Pyruvate; Acetyl-CoA; 2-Oxoglutarate; Oxaloacetate; Succinate; Thiamin diphosphate; Phosphoenolpyruvate; Succinyl-CoA; Fumarate; (S)-Malate; Citrate; Isocitrate; cis-Aconitate; 2-(alpha-Hydroxyethyl)thiamine diphosphate; Oxalosuccinate; 3-Carboxy-1-hydroxypropyl-ThPP; Enzyme N6-(lipoyl)lysine; Enzyme N6-(dihydrolipoyl)lysine; [Dihydrolipoyllysine-residue succinyltransferase] S-succinyldihydrolipoyllysine; [Dihydrolipoyllysine-residue acetyltransferase] S-acetyldihydrolipoyllysine

## Modules complete in this genome
- Citrate cycle, first carbon oxidation, oxaloacetate => 2-oxoglutarate (M00010)
- Citrate cycle, second carbon oxidation, 2-oxoglutarate => oxaloacetate (M00011)
- Gluconeogenesis, oxaloacetate => fructose-6P (M00003)
- Citrate cycle (TCA cycle, Krebs cycle) (M00009)
- Pyruvate oxidation, pyruvate => acetyl-CoA (M00307)

## Related pathways
- Glycolysis / Gluconeogenesis; Ascorbate and aldarate metabolism; Fatty acid biosynthesis; Fatty acid degradation; Oxidative phosphorylation; Arginine biosynthesis; Alanine, aspartate and glutamate metabolism; Valine, leucine and isoleucine degradation; Tyrosine metabolism; D-Amino acid metabolism; Glyoxylate and dicarboxylate metabolism
